Organism: Thiospirillum jenense. Proteins placed by automatic annotation (unreviewed entries).

Other members. Genes: nifB (HUK38_02015, A0A839H4D4), nifN (HUK38_11060, A0A839HCW4), nifE (HUK38_11065, A0A839HE47)

Pathway: Fe-Mo cofactor biosynthesis (cofactor biosynthesis) in Thiospirillum jenense.
